L-phenylalanine degradation in Streptomyces prasinopilosus

Class: Amino-acid degradation. Proteins placed by automatic annotation (unreviewed entries).

Sub-pathway: acetoacetate and fumarate from L-phenylalanine
Step 4 of 6: homogentisate 1,2-dioxygenase (EC 1.13.11.5). Genes: hmgA (SAMN05216505_107208, A0A1G6UIX5)
  homogentisate + O2 = 4-maleylacetoacetate + H(+) [RHEA:15449]

Not placed at a step:
Other members. Genes: SAMN05216505_103525 (A0A1G6PBX9)
